L-phenylalanine biosynthesis in Microbacterium paludicola

Class: Amino-acid biosynthesis. Proteins placed by automatic annotation (unreviewed entries).

Sub-pathway: phenylpyruvate from prephenate
Step 1 of 1: prephenate dehydratase (EC 4.2.1.51). Genes: pheA (E4U02_13960, A0A4Y9FR37)
  prephenate + H(+) = 3-phenylpyruvate + CO2 + H2O [RHEA:21648]
